AMP biosynthesis via salvage pathway in Ustilago trichophora

Class: Purine metabolism. Proteins placed by automatic annotation (unreviewed entries).

Sub-pathway: AMP from adenine
Step 1 of 1: adenine phosphoribosyltransferase (EC 2.4.2.7). Genes: UTRI_05314_B (A0A5C3EKJ4), UTRI_05314 (A0A5C3ELT0)
  AMP + diphosphate = 5-phospho-alpha-D-ribose 1-diphosphate + adenine [RHEA:16609]

Sub-pathway: AMP from adenosine
Step 1 of 1: adenosine kinase (EC 2.7.1.20). Genes: UTRI_00896_B (A0A5C3DU26), UTRI_00896 (A0A5C3DWI3)
  adenosine + ATP = AMP + ADP + H(+) [RHEA:20824]
